L-proline biosynthesis in Metschnikowia aff. pulcherrima

Class: Amino-acid biosynthesis. Proteins placed by automatic annotation (unreviewed entries).

Sub-pathway: L-glutamate 5-semialdehyde from L-glutamate
Step 2 of 2: glutamate-5-semialdehyde dehydrogenase (EC 1.2.1.41). Genes: MPUL0B07230 (METSCH_B07230, A0A4P6XJP8)
  L-glutamate 5-semialdehyde + phosphate + NADP(+) = L-glutamyl 5-phosphate + NADPH + H(+) [RHEA:19541]

Sub-pathway: L-glutamate 5-semialdehyde from L-ornithine
Step 1 of 1: ornithine aminotransferase (EC 2.6.1.13). Genes: MPUL0E03720 (METSCH_E03720, A0A4P6XRD9)
  a 2-oxocarboxylate + L-ornithine = L-glutamate 5-semialdehyde + an L-alpha-amino acid [RHEA:13877]

Sub-pathway: L-proline from L-glutamate 5-semialdehyde
Step 1 of 1: pyrroline-5-carboxylate reductase (EC 1.5.1.2). Genes: MPUL0E03800 (METSCH_E03800, A0A4P6XRP6)
  L-proline + NADP(+) = (S)-1-pyrroline-5-carboxylate + NADPH + 2 H(+) [RHEA:14109]
